L-methionine biosynthesis via de novo pathway in Gilliamella intestini

Class: Amino-acid biosynthesis. Proteins placed by automatic annotation (unreviewed entries).

Sub-pathway: L-homoserine from L-aspartate
Step 1 of 3: aspartate kinase (EC 2.7.2.4). Genes: GA0061080_100119 (A0A1C3YQ91)
  L-aspartate + ATP = 4-phospho-L-aspartate + ADP [RHEA:23776]
Step 1 of 3: aspartate kinase (EC 2.7.2.4); homoserine dehydrogenase (EC 1.1.1.3). Genes: GA0061080_101224 (A0A1C4ALP4)
  L-aspartate + ATP = 4-phospho-L-aspartate + ADP [RHEA:23776]
  L-homoserine + NAD(+) = L-aspartate 4-semialdehyde + NADH + H(+) [RHEA:15757]
  L-homoserine + NADP(+) = L-aspartate 4-semialdehyde + NADPH + H(+) [RHEA:15761]
Step 2 of 3: aspartate-semialdehyde dehydrogenase (EC 1.2.1.11). Genes: asd (GA0061080_101067, A0A1C4AFQ1)
  L-aspartate 4-semialdehyde + phosphate + NADP(+) = 4-phospho-L-aspartate + NADPH + H(+) [RHEA:24284]

Sub-pathway: L-methionine from L-homocysteine (MetE route)
Step 1 of 1: 5-methyltetrahydropteroyltriglutamate--homocysteine S-methyltransferase (EC 2.1.1.14). Genes: metE (GA0061080_100557, A0A1C3ZLJ8)
  5-methyltetrahydropteroyltri-L-glutamate + L-homocysteine = tetrahydropteroyltri-L-glutamate + L-methionine [RHEA:21196]

Sub-pathway: O-succinyl-L-homoserine from L-homoserine
Step 1 of 1: homoserine O-succinyltransferase (EC 2.3.1.46). Genes: metAS (GA0061080_101143, A0A1C4AJF2)
  L-homoserine + succinyl-CoA = O-succinyl-L-homoserine + CoA [RHEA:22008]
